mRNA 3'-end processing

Organism: Plasmodium falciparum
Source: Reactome R-PFA-72187; GO: mRNA 3'-end processing (GO:0031124)

Inferred computationally, by protein orthology, from the curated human pathway; names of forms and residue numbers follow that pathway's proteins.

PMID: 10357856, 2408761, 10371034, 11909521

Parent pathway: Processing of Capped Intron-Containing Pre-mRNA
Child pathways:
- mRNA Polyadenylation

Participating genes (sub-pathways included) (4): PF3D7_0109200, PF3D7_0526500, PF3D7_0620500, PF3D7_0933000